# Biosynthesis of various plant secondary metabolites - Poriferisphaera corsica
KEGG pathway pcor00999
Organism: Poriferisphaera corsica (Prokaryotes > Bacteria > Planctomycetota > Poriferisphaera)
The steps and any description are KEGG's general ones. This genome's genes are matched to them by orthology.
Class: Metabolism > Biosynthesis of other secondary metabolites

## Reactions
* L-Methionine => S-Adenosyl-L-methionine. Orthophosphate + Diphosphate + S-Adenosyl-L-methionine <=> ATP + L-Methionine + H2O (R00177, EC 2.5.1.6). Catalysed by S-adenosylmethionine synthetase: metK (KS4_22270).
* cis-beta-D-Glucosyl-2-hydroxycinnamate => cis-2-Hydroxycinnamate. cis-beta-D-Glucosyl-2-hydroxycinnamate + H2O <=> cis-2-Hydroxycinnamate + D-Glucose (R04998, EC 3.2.1.21). Catalysed by beta-glucosidase: xyl3A (KS4_17130); beta-glucosidase: bglA_1 (KS4_03100), bglA_3 (KS4_26370).
* 3-Dehydroshikimate => 3,5-Dehydroshikimate. 3-Dehydroshikimate + NADP+ <=> 3,5-Dehydroshikimate + NADPH + H+ (R12885, EC 1.1.1.25). Catalysed by 3-dehydroquinate dehydratase / shikimate dehydrogenase: aroE (KS4_31370).
